EMBL GEMs Corynebacterium aquilae DSM 44791 S 613: Transport, Outer Membrane Porin
Organism: Corynebacterium aquilae DSM 44791 S 613
30 reactions.
The model file names no subsystems; reactions are grouped by the subsystem or pathway that their identifiers have in BiGG, VMH, KEGG or MetaCyc, so a group may be only a fragment of its pathway.

reaction | equation | compartment | EC | gene rule | PMID
3PEPTtex: LalaDgluMdap (tripeptide) transport via diffusion (extracellular to periplasm) | L-alanine-D-glutamate-meso-2,6-diaminoheptanedioate [extracellular space] <=> L-alanine-D-glutamate-meso-2,6-diaminoheptanedioate [periplasm] | several | - | - | -
ABUTtex: 4-aminobutyrate transport via diffusion (extracellular to periplasm) | 4-Aminobutanoate [extracellular space] <=> 4-Aminobutanoate [periplasm] | several | - | - | -
ANHGMtex: GlcNAc-anhMurNAc transport via diffusion (extracellular to periplasm) | N-Acetyl-D-glucosamine(anhydrous)N-Acetylmuramic acid [extracellular space] <=> N-Acetyl-D-glucosamine(anhydrous)N-Acetylmuramic acid [periplasm] | several | - | - | -
ASPtex: L-aspartate transport via diffusion (extracellular to periplasm) | L-Aspartate [extracellular space] <=> L-Aspartate [periplasm] | several | - | - | -
CA2tex: Calcium (Ca+2) transport via diffusion (extracellular to periplasm) | Calcium [extracellular space] <=> Calcium [periplasm] | several | 3.6.3.8 | - | -
CGLYtex: L-Cysteinylglycine transport via diffusion (extracellular to periplasm) | Cys-Gly [extracellular space] <=> Cys-Gly [periplasm] | several | - | - | -
CHLtex: Choline transport via diffusion (extracellular to periplasm) | Choline [extracellular space] <=> Choline [periplasm] | several | - | - | -
CLtex: Chloride (Cl-1) transport via diffusion (extracellular to periplasm) | Chloride [extracellular space] <=> Chloride [periplasm] | several | - | - | -
CRNtex: L-carnitine transport via diffusion (extracellular to periplasm) | L-Carnitine [extracellular space] <=> L-Carnitine [periplasm] | several | - | - | -
DALAtex: D-Alanine transport via diffusion (extracellular to periplasm) | D-Alanine [extracellular space] <=> D-Alanine [periplasm] | several | - | - | -
DCAtex: Decanoate transport via diffusion (extracellular to periplasm) | Decanoate (n-C10:0) [extracellular space] <=> Decanoate (n-C10:0) [periplasm] | several | - | - | -
D_LACtex: D-lactate transport via diffusion (extracellular to periplasm) | D-Lactate [extracellular space] <=> D-Lactate [periplasm] | several | - | - | -
FE2tex: Iron (II) transport via diffusion (extracellular to periplasm) | Fe2+ [extracellular space] <=> Fe2+ [periplasm] | several | - | - | -
GLYC3Ptex: Glycerol-3-phosphate transport via diffusion (extracellular to periplasm) | Glycerol 3-phosphate [extracellular space] <=> Glycerol 3-phosphate [periplasm] | several | - | - | -
H2Otex: H2O transport via diffusion (extracellular to periplasm) | H2O [extracellular space] <=> H2O [periplasm] | several | - | none (spontaneous) | -
H2Stex: H2s transport via diffusion (extracellular to periplasm) | Hydrogen sulfide [extracellular space] <=> Hydrogen sulfide [periplasm] | several | - | - | -
HIStex: L-histidine transport via diffusion (extracellular to periplasm) | L-Histidine [extracellular space] <=> L-Histidine [periplasm] | several | - | - | -
HPPPNtex: 3-(3-hydroxyphenyl)propionate transport via diffusion (extracellular to periplasm) | 3-(3-hydroxy-phenyl)propionate [extracellular space] <=> 3-(3-hydroxy-phenyl)propionate [periplasm] | several | - | - | -
HXAtex: Hexanoate transport via diffusion (extracellular to periplasm) | Hexanoate (n-C6:0) [extracellular space] <=> Hexanoate (n-C6:0) [periplasm] | several | - | - | -
INSTtex: Inositol transport via diffusion (extracellular to periplasm) | Myo-Inositol [extracellular space] <=> Myo-Inositol [periplasm] | several | - | - | -
L_LACtex: L-lactate transport via diffusion (extracellular to periplasm) | L-Lactate [extracellular space] <=> L-Lactate [periplasm] | several | - | - | -
MG2tex: Magnesium (Mg+2) transport via diffusion (extracellular to periplasm) | Magnesium [extracellular space] <=> Magnesium [periplasm] | several | - | - | -
NH4tex: Ammonia transport via diffusion (extracellular to periplasm) | Ammonium [extracellular space] <=> Ammonium [periplasm] | several | - | none (spontaneous) | -
OCTAtex: Octanoate transport via diffusion (extracellular to periplasm) | Octanoate (n-C8:0) [extracellular space] <=> Octanoate (n-C8:0) [periplasm] | several | - | - | -
PPAtex: Propionate transport via diffusion | Propionate (n-C3:0) [extracellular space] <=> Propionate (n-C3:0) [periplasm] | several | - | - | -
PPTtex: Phosphonate transport via diffusion (extracellular to periplasm) | Phosphonate [extracellular space] <=> Phosphonate [periplasm] | several | - | - | -
PROGLYtex: L-Prolinylglycine transport via diffusion (extracellular to periplasm) | L-Prolinylglycine [extracellular space] <=> L-Prolinylglycine [periplasm] | several | - | - | -
RIBtex: Ribose transport via diffusion (extracellular to periplasm) | D-Ribose [extracellular space] <=> D-Ribose [periplasm] | several | - | - | -
SKMtex: Shikimate transport via diffusion (extracellular to periplasm) | Shikimate [extracellular space] <=> Shikimate [periplasm] | several | - | - | -
URAtex: Uracil transport via diffusion (extracellular to periplasm) | Uracil [extracellular space] <=> Uracil [periplasm] | several | - | - | -